Pathway: Aminoacyl-tRNA biosynthesis - Fictibacillus arsenicus
KEGG pathway far00970
Organism: Fictibacillus arsenicus (Prokaryotes > Bacteria > Bacilli > Fictibacillus)
Genes are placed on KEGG's reference pathway by orthology. The organism may not use every step.
Class: Genetic Information Processing > Translation

Reactions:
* L-Asparaginyl-tRNA(Asn) => L-Aspartyl-tRNA(Asn). L-Asparaginyl-tRNA(Asn) + L-Glutamate + Orthophosphate + ADP <=> L-Aspartyl-tRNA(Asn) + L-Glutamine + ATP + H2O (R04212, EC 6.3.5.6). Catalysed by aspartyl-tRNA(Asn)/glutamyl-tRNA(Gln) amidotransferase subunit A: gatA (ABE41_001475).
* L-Glutamate => L-Glutamyl-tRNA(Gln). ATP + L-Glutamate + tRNA(Gln) <=> AMP + Diphosphate + L-Glutamyl-tRNA(Gln) (R03651, EC 6.1.1.24). Catalysed by nondiscriminating glutamyl-tRNA synthetase: ABE41_000510.
* Glutaminyl-tRNA => L-Glutamyl-tRNA(Gln). Glutaminyl-tRNA + L-Glutamate + Orthophosphate + ADP <=> L-Glutamyl-tRNA(Gln) + L-Glutamine + ATP + H2O (R03905, EC 6.3.5.7). Catalysed by aspartyl-tRNA(Asn)/glutamyl-tRNA(Gln) amidotransferase subunit A: gatA.
* L-Glutamate => L-Glutamyl-tRNA(Glu). tRNA(Glu) + L-Glutamate + ATP <=> L-Glutamyl-tRNA(Glu) + Diphosphate + AMP (R05578, EC 6.1.1.24). Catalysed by nondiscriminating glutamyl-tRNA synthetase: ABE41_000510.

Other genes on the map:
* ABE41_000450: tRNA-Ala [K14218]
* ABE41_000885: tRNA-Ala [K14218]
* ABE41_001300: tRNA-Ala [K14218]
* ABE41_002950: tRNA-Ala [K14218]
* ABE41_015035: tRNA-Ala [K14218]
* ABE41_001270: tRNA-Arg [K14219]
* ABE41_010855: tRNA-Arg [K14219]
* ABE41_013980: tRNA-Arg [K14219]
* ABE41_000850: tRNA-Asn [K14220]
* ABE41_001230: tRNA-Asn [K14220]
* ABE41_002965: tRNA-Asn [K14220]
* ABE41_012955: tRNA-Asn [K14220]
* ABE41_001245: tRNA-Asp [K14221]
* ABE41_002660: tRNA-Asp [K14221]
* ABE41_002990: tRNA-Asp [K14221]
* ABE41_020230: tRNA-Asp [K14221]
* ABE41_003030: tRNA-Cys [K14222]
* ABE41_001250: tRNA-Gln [K14223]
* ABE41_003020: tRNA-Gln [K14223]
* ABE41_012755: tRNA-Gln [K14223]
* ABE41_000860: tRNA-Glu [K14224]
* ABE41_001240: tRNA-Glu [K14224]
* ABE41_002975: tRNA-Glu [K14224]
* ABE41_020235: tRNA-Glu [K14224]
* ABE41_000880: tRNA-Gly [K14225]
* ABE41_001280: tRNA-Gly [K14225]
* ABE41_003025: tRNA-Gly [K14225]
* ABE41_013985: tRNA-Gly [K14225]
* ABE41_003015: tRNA-His [K14226]
* ABE41_012945: tRNA-His [K14226]
* ABE41_000445: tRNA-Ile [K14227]
* ABE41_001285: tRNA-Ile [K14227]
* ABE41_001295: tRNA-Ile [K14227]
* ABE41_002945: tRNA-Ile [K14227]
* ABE41_001260: tRNA-Leu [K14228]
* ABE41_001265: tRNA-Leu [K14228]
* ABE41_003035: tRNA-Leu [K14228]
* ABE41_001255: tRNA-Lys [K14229]
* ABE41_020240: tRNA-Lys [K14229]
* ABE41_000340: tRNA-Met [K14230]
* ABE41_002655: tRNA-Met [K14230]
* ABE41_002985: tRNA-Met [K14230]
* ABE41_012940: tRNA-Met [K14230]
* ABE41_012950: tRNA-Met [K14230]
* ABE41_002995: tRNA-Phe [K14231]
* ABE41_012930: tRNA-Phe [K14231]
* ABE41_020225: tRNA-Phe [K14231]
* ABE41_001275: tRNA-Pro [K14232]
* ABE41_000050: tRNA-Ser [K14233]
* ABE41_001235: tRNA-Ser [K14233]
* ABE41_002970: tRNA-Ser [K14233]
* ABE41_012935: tRNA-Ser [K14233]
* ABE41_000855: tRNA-Thr [K14234]
* ABE41_000870: tRNA-Thr [K14234]
* ABE41_003000: tRNA-Thr [K14234]
* ABE41_003010: tRNA-Trp [K14235]
* ABE41_000875: tRNA-Tyr [K14236]
* ABE41_003005: tRNA-Tyr [K14236]
* ABE41_000865: tRNA-Val [K14237]
* ABE41_002980: tRNA-Val [K14237]
* ABE41_008775: tRNA-Val [K14237]
* ABE41_001480: aspartyl/glutamyl-tRNA amidotransferase subunit
* ABE41_001470: asparaginyl/glutamyl-tRNA amidotransferase subunit
